# Cell cycle organisation > mitosis and meiosis > chromatin condensation > condensin I complex > component CAP-D2A

Organism: Sequoiadendron giganteum
Source: MapMan bin assignment (PLAZA 5.0)

Genes assigned to this bin (1):
- SEGI_37933

Identifier: 13.3.1.2.1
Parent bin: Cell cycle organisation > mitosis and meiosis > chromatin condensation > condensin I complex
